A KEGG organism pathway
Organism: Hymenobacter sp. PAMC 26628 (Prokaryotes > Bacteria > Bacteroidota > Hymenobacter)
The steps and any description are KEGG's general ones. This genome's genes are matched to them by orthology.

Reaction sequence 1 (genes listed for only part of it):
(1) CO2 + D-Ribulose 1,5-bisphosphate => 3-Phospho-D-glycerate. Reaction R00024. No gene is listed for this step.
(2) 3-Phospho-D-glycerate => 3-Phospho-D-glyceroyl phosphate. ATP + 3-Phospho-D-glycerate <=> ADP + 3-Phospho-D-glyceroyl phosphate (R01512, EC 2.7.2.3). Catalysed by phosphoglycerate kinase: pgk (AXW84_06570).
(3) 3-Phospho-D-glyceroyl phosphate => D-Glyceraldehyde 3-phosphate. D-Glyceraldehyde 3-phosphate + Orthophosphate + NAD+ <=> 3-Phospho-D-glyceroyl phosphate + NADH + H+ (R01061, EC 1.2.1.12). Catalysed by glyceraldehyde 3-phosphate dehydrogenase (phosphorylating): AXW84_12610.
(4) D-Glyceraldehyde 3-phosphate <=> Glycerone phosphate (R01015, EC 5.3.1.1). Catalysed by triosephosphate isomerase (TIM): AXW84_02715, AXW84_11440.
(5) D-Glyceraldehyde 3-phosphate + Glycerone phosphate => D-Fructose 1,6-bisphosphate. D-Fructose 1,6-bisphosphate <=> Glycerone phosphate + D-Glyceraldehyde 3-phosphate (R01068, EC 4.1.2.13). Catalysed by fructose-bisphosphate aldolase, class I: AXW84_11595; fructose-bisphosphate aldolase, class II: AXW84_12925.
(6) D-Fructose 1,6-bisphosphate => D-Fructose 6-phosphate. D-Fructose 1,6-bisphosphate + H2O <=> D-Fructose 6-phosphate + Orthophosphate (R00762, EC 3.1.3.11). Catalysed by fructose-1,6-bisphosphatase I: AXW84_08570.
(7) D-Fructose 6-phosphate + D-Glyceraldehyde 3-phosphate <=> D-Erythrose 4-phosphate + D-Xylulose 5-phosphate (R01067, EC 2.2.1.1). Catalysed by transketolase: AXW84_01655, AXW84_01660, AXW84_06765.
(8) D-Erythrose 4-phosphate + Glycerone phosphate => Sedoheptulose 1,7-bisphosphate. Sedoheptulose 1,7-bisphosphate <=> Glycerone phosphate + D-Erythrose 4-phosphate (R01829, EC 4.1.2.13). Catalysed by fructose-bisphosphate aldolase, class I: AXW84_11595; fructose-bisphosphate aldolase, class II: AXW84_12925.
(9) From the product of step 7: D-Erythrose 4-phosphate + D-Fructose 6-phosphate => Sedoheptulose 7-phosphate + D-Glyceraldehyde 3-phosphate. Sedoheptulose 7-phosphate + D-Glyceraldehyde 3-phosphate <=> D-Erythrose 4-phosphate + D-Fructose 6-phosphate (R08575, EC 2.2.1.2). Catalysed by transaldolase: AXW84_10835; transaldolase / glucose-6-phosphate isomerase: AXW84_10135.
(10) From the product of step 8: Sedoheptulose 1,7-bisphosphate => Sedoheptulose 7-phosphate. Reaction R01845. No gene is listed for this step.
(11) Sedoheptulose 7-phosphate + D-Glyceraldehyde 3-phosphate <=> D-Ribose 5-phosphate + D-Xylulose 5-phosphate (R01641, EC 2.2.1.1). Catalysed by transketolase: AXW84_01655, AXW84_01660, AXW84_06765.
(12) D-Ribose 5-phosphate <=> D-Ribulose 5-phosphate (R01056, EC 5.3.1.6). Catalysed by ribose 5-phosphate isomerase A: AXW84_05415.
(13) From the product of step 11: D-Xylulose 5-phosphate => D-Ribulose 5-phosphate. D-Ribulose 5-phosphate <=> D-Xylulose 5-phosphate (R01529, EC 5.1.3.1). Catalysed by ribulose-phosphate 3-epimerase: AXW84_09585.
(14) D-Ribulose 5-phosphate => D-Ribulose 1,5-bisphosphate. Reaction R01523. No gene is listed for this step.

Further reactions:
Oxaloacetate => (S)-Malate. (S)-Malate + NAD+ <=> Oxaloacetate + NADH + H+ (R00342, EC 1.1.1.37). Catalysed by malate dehydrogenase: AXW84_04845.
Oxaloacetate => Phosphoenolpyruvate. ATP + Oxaloacetate <=> ADP + Phosphoenolpyruvate + CO2 (R00341, EC 4.1.1.49). Catalysed by phosphoenolpyruvate carboxykinase (ATP): AXW84_11075.
(S)-Malate <=> Pyruvate + CO2. (S)-Malate + NADP+ <=> Pyruvate + CO2 + NADPH + H+ (R00216, EC 1.1.1.40). Catalysed by malate dehydrogenase (oxaloacetate-decarboxylating)(NADP+): AXW84_18860.

Name of this pathway: Carbon fixation in photosynthetic organisms - Hymenobacter sp. PAMC 26628
KEGG pathway hyz00710
Class: Metabolism > Energy metabolism
